Fatty acid biosynthesis in Paraburkholderia pallida

Class: Lipid metabolism. Proteins placed by automatic annotation (unreviewed entries).

Member: enoyl-[acyl-carrier-protein] reductase (NADH) (EC 1.3.1.9). Genes: fabI (E1956_11685, A0A4P7CUH9), fabI (E1956_01885, A0A4V1AYK1)
  a 2,3-saturated acyl-[ACP] + NAD(+) = a (2E)-enoyl-[ACP] + NADH + H(+) [RHEA:10240]
Member: enoyl-[acyl-carrier-protein] reductase (NADH) (EC 1.3.1.9); trans-2-enoyl-CoA reductase (NAD(+)) (EC 1.3.1.44). Genes: fabV (E1956_35930, A0A4P7D1X2)
  a 2,3-saturated acyl-[ACP] + NAD(+) = a (2E)-enoyl-[ACP] + NADH + H(+) [RHEA:10240]
  a 2,3-saturated acyl-CoA + NAD(+) = a (2E)-enoyl-CoA + NADH + H(+) [RHEA:18177]
Member: beta-ketoacyl-[acyl-carrier-protein] synthase III (EC 2.3.1.180). Genes: fabH (E1956_07870, A0A4P7CMS4)
  malonyl-[ACP] + acetyl-CoA + H(+) = 3-oxobutanoyl-[ACP] + CO2 + CoA [RHEA:12080]
Member: 3-oxoacyl-[acyl-carrier-protein] reductase (EC 1.1.1.100). Genes: fabG (E1956_07880, A0A4V1AYV6)
  a (3R)-hydroxyacyl-[ACP] + NADP(+) = a 3-oxoacyl-[ACP] + NADPH + H(+) [RHEA:17397]
Member: beta-ketoacyl-[acyl-carrier-protein] synthase I (EC 2.3.1.41); beta-ketoacyl-[acyl-carrier-protein] synthase II (EC 2.3.1.179). Genes: fabF (E1956_07890, A0A4P7CSC2)
  a fatty acyl-[ACP] + malonyl-[ACP] + H(+) = a 3-oxoacyl-[ACP] + holo-[ACP] + CO2 [RHEA:22836]
  (9Z)-hexadecenoyl-[ACP] + malonyl-[ACP] + H(+) = 3-oxo-(11Z)-octadecenoyl-[ACP] + holo-[ACP] + CO2 [RHEA:55040]
Other members. Genes: E1956_05345 (A0A4P7CLL5), acpP (E1956_07885, A0A4P7CTE3), E1956_30720 (A0A4P7D186)
